RNA processing > RNA modification > mRNA methylation > adenosine N6-methylation > E3 ubiquitin ligase (HAKAI)
Triticum aestivum, MapMan bin assignment (PLAZA 5.0)

Identifier: 16.5.8.1.2
Parent bin: RNA processing > RNA modification > mRNA methylation > adenosine N6-methylation

Genes assigned to this bin (4):
- LOC123046895 (E3 ubiquitin-protein ligase HAKAI homolog)
- LOC123122346 (E3 ubiquitin-protein ligase HAKAI homolog)
- LOC123181046 (E3 ubiquitin-protein ligase HAKAI homolog)
- LOC123181163 (E3 ubiquitin-protein ligase HAKAI homolog)
